# Protein homeostasis > ubiquitin-proteasome system > ubiquitin-fold protein conjugation > Cullin-based ubiquitylation complexes > SKP1-CUL1-FBX (SCF) E3 ubiquitin ligase complexes > scaffold component CUL1/CUL2

Organism: Daucus carota
Source: MapMan bin assignment (PLAZA 5.0)

Genes assigned to this bin (4):
DCAR_002806 DCAR_024561 DCAR_030538 DCAR_027084

Identifier: 19.2.2.8.1.1
Parent bin: Protein homeostasis > ubiquitin-proteasome system > ubiquitin-fold protein conjugation > Cullin-based ubiquitylation complexes > SKP1-CUL1-FBX (SCF) E3 ubiquitin ligase complexes
